RNA polymerase - Alkalicoccobacillus gibsonii
KEGG pathway bgi03020
Organism: Alkalicoccobacillus gibsonii (Prokaryotes > Bacteria > Bacilli > Alkalicoccobacillus)
Genes are placed on KEGG's reference pathway by orthology. The organism may not use every step.
Class: Genetic Information Processing > Transcription

## Genes
BGM20_15485: DNA-directed RNA polymerase subunit beta [K03043; EC 2.7.7.6]
BGM20_15490: DNA-directed RNA polymerase subunit beta' [K03046; EC 2.7.7.6]
BGM20_15670: DNA-directed RNA polymerase subunit alpha [K03040; EC 2.7.7.6]
BGM20_02235: DNA-directed RNA polymerase subunit omega [K03060; EC 2.7.7.6]
BGM20_12805: DNA-directed RNA polymerase subunit delta [K03048]
